D-Glutamine and D-glutamate metabolism in Butyricimonas sp. Marseille-P4593 (metagenomic species pangenome msp_0117)
Subsystem of Gut microbiome atlas model msp_0117, a genome-scale metabolic model of Butyricimonas sp. Marseille-P4593 (metagenomic species pangenome msp_0117). It holds 4 reactions.
The model file names no subsystems; reactions are grouped by the subsystem or pathway that their identifiers have in BiGG, VMH, KEGG or MetaCyc, so a group may be only a fragment of its pathway.

1. L-Glutamate racemase (rxn00193), EC 5.1.1.3
   L-Glutamate <-> D-Glutamate  (cytosol)

2. UDP-N-acetylmuramoyl-L-alanine:D-glutamate ligase(ADP-forming) (rxn02008), EC 6.3.2.9
   ATP + D-Glutamate + UDP-N-acetylmuramoyl-L-alanine -> ADP + Phosphate + H+ + UDP-N-acetylmuramoyl-L-alanyl-D-glutamate  (cytosol)

3. D-Glutamine amidohydrolase (rxn01153), EC 3.5.1.2, 3.5.1.35, 3.5.1.38
   H2O + D-Glutamine -> NH3 + D-Glutamate  (cytosol)

4. UDP-N-acetylmuramate:L-alanine ligase (ADP-forming) (rxn02286), EC 6.3.2.8
   ATP + L-Alanine + UDP-MurNAc -> ADP + Phosphate + H+ + UDP-N-acetylmuramoyl-L-alanine  (cytosol)